AMP biosynthesis via salvage pathway in Geoalkalibacter subterraneus

Class: Purine metabolism. Proteins placed by automatic annotation (unreviewed entries).

Sub-pathway: AMP from ADP
Step 1 of 1: adenylate kinase (EC 2.7.4.3). Genes: adk (GSUB_12545, A0A0B5FRE7)
  AMP + ATP = 2 ADP [RHEA:12973]

Sub-pathway: AMP from adenine
Step 1 of 1: adenine phosphoribosyltransferase (EC 2.4.2.7). Genes: apt (GSUB_07810, A0A0B5FQT4)
  AMP + diphosphate = 5-phospho-alpha-D-ribose 1-diphosphate + adenine [RHEA:16609]
